Reproductive structure development

Organism: Brassica napus
Source: Plant Reactome R-BNA-9031669; GO: reproductive structure development (GO:0048608)

Inferred computationally, by protein orthology, from the curated rice pathway; names of forms and residue numbers follow that pathway's proteins.

Parent pathway: Growth and developmental processes
Child pathways:
- Reproductive meristem phase change
- Flower development
- Inflorescence development
- Anther and pollen development
- Seed development

Participating genes (sub-pathways included) (478): AG1, AGPS1, GRF2a1, GRF2a2, GSBRNA2T00000183001, GSBRNA2T00000736001, GSBRNA2T00001530001, GSBRNA2T00002689001, GSBRNA2T00002773001, GSBRNA2T00003490001, GSBRNA2T00003986001, GSBRNA2T00004044001, GSBRNA2T00005150001, GSBRNA2T00006113001, GSBRNA2T00006114001, GSBRNA2T00006352001, GSBRNA2T00006462001, GSBRNA2T00007281001, GSBRNA2T00008531001, GSBRNA2T00009627001, GSBRNA2T00010426001, GSBRNA2T00010891001, GSBRNA2T00011645001, GSBRNA2T00012327001, GSBRNA2T00013874001, GSBRNA2T00014396001, GSBRNA2T00014729001, GSBRNA2T00015239001, GSBRNA2T00015291001, GSBRNA2T00015811001, GSBRNA2T00015950001, GSBRNA2T00016157001, GSBRNA2T00016414001, GSBRNA2T00016519001, GSBRNA2T00017357001, GSBRNA2T00017362001, GSBRNA2T00018276001, GSBRNA2T00018590001, GSBRNA2T00019493001, GSBRNA2T00020430001, GSBRNA2T00020516001, GSBRNA2T00020677001, GSBRNA2T00021004001, GSBRNA2T00021236001, GSBRNA2T00021675001, GSBRNA2T00022089001, GSBRNA2T00024664001, GSBRNA2T00025700001, GSBRNA2T00027417001, GSBRNA2T00029422001, GSBRNA2T00029488001, GSBRNA2T00030648001, GSBRNA2T00030719001, GSBRNA2T00031060001, GSBRNA2T00031225001, GSBRNA2T00031788001, GSBRNA2T00031865001, GSBRNA2T00032242001, GSBRNA2T00032259001, GSBRNA2T00033160001, GSBRNA2T00033324001, GSBRNA2T00035490001, GSBRNA2T00035586001, GSBRNA2T00035937001, GSBRNA2T00035986001, GSBRNA2T00036557001, GSBRNA2T00036697001, GSBRNA2T00037898001, GSBRNA2T00039660001, GSBRNA2T00039733001, GSBRNA2T00039881001, GSBRNA2T00040435001, GSBRNA2T00040957001, GSBRNA2T00041155001, GSBRNA2T00041390001, GSBRNA2T00042452001, GSBRNA2T00042494001, GSBRNA2T00043309001, GSBRNA2T00043725001, GSBRNA2T00044478001, GSBRNA2T00044551001, GSBRNA2T00044758001, GSBRNA2T00046211001, GSBRNA2T00048476001, GSBRNA2T00051408001, GSBRNA2T00052027001, GSBRNA2T00053268001, GSBRNA2T00053590001, GSBRNA2T00054238001, GSBRNA2T00055222001, GSBRNA2T00056317001, GSBRNA2T00057098001, GSBRNA2T00057542001, GSBRNA2T00059896001, GSBRNA2T00060504001, GSBRNA2T00060706001, GSBRNA2T00060998001, GSBRNA2T00061807001, GSBRNA2T00062275001, GSBRNA2T00063124001, GSBRNA2T00064157001, GSBRNA2T00064166001, GSBRNA2T00064346001, GSBRNA2T00064355001, GSBRNA2T00064456001, GSBRNA2T00064571001, GSBRNA2T00064576001, GSBRNA2T00064917001, GSBRNA2T00065789001, GSBRNA2T00067661001, GSBRNA2T00068101001, GSBRNA2T00068310001, GSBRNA2T00069017001, GSBRNA2T00069575001, GSBRNA2T00069617001, GSBRNA2T00070983001, GSBRNA2T00071148001, GSBRNA2T00071733001, GSBRNA2T00072118001, GSBRNA2T00072258001, GSBRNA2T00072702001, GSBRNA2T00073070001, GSBRNA2T00074919001, GSBRNA2T00075521001, GSBRNA2T00075847001, GSBRNA2T00076311001, GSBRNA2T00076844001, GSBRNA2T00077208001, GSBRNA2T00077515001, GSBRNA2T00078017001, GSBRNA2T00078624001, GSBRNA2T00078741001, GSBRNA2T00078789001, GSBRNA2T00079304001, GSBRNA2T00080082001, GSBRNA2T00080255001, GSBRNA2T00080465001, GSBRNA2T00080657001, GSBRNA2T00080831001, GSBRNA2T00081341001, GSBRNA2T00081566001, GSBRNA2T00082596001, GSBRNA2T00082989001, GSBRNA2T00083204001, GSBRNA2T00085706001, GSBRNA2T00085760001, GSBRNA2T00085761001, GSBRNA2T00086041001, GSBRNA2T00086362001, GSBRNA2T00088024001, GSBRNA2T00088555001, GSBRNA2T00088640001, GSBRNA2T00089626001, GSBRNA2T00089653001, GSBRNA2T00089963001, GSBRNA2T00090244001, GSBRNA2T00090456001, GSBRNA2T00090530001, GSBRNA2T00090852001, GSBRNA2T00091535001, GSBRNA2T00091951001, GSBRNA2T00092563001, GSBRNA2T00092647001, GSBRNA2T00093640001, GSBRNA2T00093825001, GSBRNA2T00094351001, GSBRNA2T00094679001, GSBRNA2T00095270001, GSBRNA2T00095359001, GSBRNA2T00096897001, GSBRNA2T00096923001, GSBRNA2T00097325001, GSBRNA2T00097340001, GSBRNA2T00097434001, GSBRNA2T00097551001, GSBRNA2T00098954001, GSBRNA2T00099262001, GSBRNA2T00099626001, GSBRNA2T00099676001, GSBRNA2T00100215001, GSBRNA2T00100304001, GSBRNA2T00102417001, GSBRNA2T00102427001, GSBRNA2T00102659001, GSBRNA2T00102978001, GSBRNA2T00103616001, GSBRNA2T00103645001, GSBRNA2T00103974001, GSBRNA2T00104344001, GSBRNA2T00104668001, GSBRNA2T00104877001, GSBRNA2T00105335001, GSBRNA2T00105486001, GSBRNA2T00106189001, GSBRNA2T00106331001, GSBRNA2T00107731001, GSBRNA2T00108358001, GSBRNA2T00109506001, GSBRNA2T00109795001, GSBRNA2T00110145001, GSBRNA2T00110147001, GSBRNA2T00110351001, GSBRNA2T00110371001, GSBRNA2T00112376001, GSBRNA2T00112529001, GSBRNA2T00112531001, GSBRNA2T00113721001, GSBRNA2T00116104001, GSBRNA2T00116255001, GSBRNA2T00116342001, GSBRNA2T00116722001, GSBRNA2T00117069001, GSBRNA2T00117072001, GSBRNA2T00117075001, GSBRNA2T00117080001, GSBRNA2T00118741001, GSBRNA2T00119392001, GSBRNA2T00119718001, GSBRNA2T00120563001, GSBRNA2T00121653001, GSBRNA2T00121872001, GSBRNA2T00122079001, GSBRNA2T00122241001, GSBRNA2T00122784001, GSBRNA2T00122973001, GSBRNA2T00123103001, GSBRNA2T00125359001, GSBRNA2T00127033001, GSBRNA2T00128630001, GSBRNA2T00129158001, GSBRNA2T00129679001, GSBRNA2T00130264001, GSBRNA2T00130286001, GSBRNA2T00131056001, GSBRNA2T00131288001, GSBRNA2T00131843001, GSBRNA2T00132295001, GSBRNA2T00132440001, GSBRNA2T00133256001, GSBRNA2T00134529001, GSBRNA2T00134637001, GSBRNA2T00135487001, GSBRNA2T00135488001, GSBRNA2T00136062001, GSBRNA2T00136660001, GSBRNA2T00136887001, GSBRNA2T00137077001, GSBRNA2T00138740001, GSBRNA2T00138797001, GSBRNA2T00138851001, GSBRNA2T00139234001, GSBRNA2T00139669001, GSBRNA2T00140275001, GSBRNA2T00141973001, GSBRNA2T00142241001, GSBRNA2T00142891001, GSBRNA2T00143515001, GSBRNA2T00144299001, GSBRNA2T00144513001, GSBRNA2T00145361001, GSBRNA2T00145752001, GSBRNA2T00146419001, GSBRNA2T00147059001, GSBRNA2T00147519001, GSBRNA2T00147919001, GSBRNA2T00148333001, GSBRNA2T00148653001, GSBRNA2T00149118001, GSBRNA2T00149316001, GSBRNA2T00150305001, GSBRNA2T00150383001, GSBRNA2T00150811001, GSBRNA2T00151037001, GSBRNA2T00151381001, GSBRNA2T00151724001, GSBRNA2T00153177001, GSBRNA2T00153189001, GSBRNA2T00153650001, GSBRNA2T00153761001, GSBRNA2T00153788001, GSBRNA2T00153802001, GSBRNA2T00153838001, GSBRNA2T00154074001, GSBRNA2T00154164001, GSBRNA2T00154204001, GSBRNA2T00154330001, GSBRNA2T00155673001, GSBRNA2T00157381001, LOC106345288, LOC106345944, LOC106346195, LOC106346526, LOC106346851, LOC106346965, LOC106346987, LOC106347201, LOC106347727, LOC106347773, LOC106348699, LOC106348979, LOC106349507, LOC106349539, LOC106349544, LOC106349659, LOC106350423, LOC106351676, LOC106353328, LOC106353369, LOC106353660, LOC106354502, LOC106358145, LOC106358161, LOC106358595, LOC106358596, LOC106359562, LOC106360403, LOC106360487, LOC106360862, LOC106361960, LOC106362045, LOC106362162, LOC106362287, LOC106366449, LOC106367311, LOC106367474, LOC106367766, LOC106367896, LOC106368315, LOC106369247, LOC106369607, LOC106370104, LOC106370934, LOC106371587, LOC106371867, LOC106372541, LOC106372643, LOC106372696, LOC106375233, LOC106375710, LOC106376654, LOC106377034, LOC106377097, LOC106380672, LOC106381212, LOC106381434, LOC106382155, LOC106382557, LOC106383110, LOC106384897, LOC106386380, LOC106386635, LOC106387257, LOC106388029, LOC106388298, LOC106388488, LOC106389300, LOC106390061, LOC106390402, LOC106390407, LOC106391297, LOC106394458, LOC106396159, LOC106396195, LOC106396264, LOC106396324, LOC106396387, LOC106396428, LOC106397047, LOC106398336, LOC106400713, LOC106400775, LOC106400831, LOC106400937, LOC106401406, LOC106401590, LOC106402229, LOC106402313, LOC106403322, LOC106405730, LOC106405852, LOC106405934, LOC106406417, LOC106406623, LOC106407808, LOC106408858, LOC106410189, LOC106410869, LOC106411137, LOC106412544, LOC106413372, LOC106414998, LOC106415281, LOC106415557, LOC106415718, LOC106415868, LOC106415950, LOC106419547, LOC106420126, LOC106421297, LOC106421958, LOC106422572, LOC106422930, LOC106424649, LOC106424669, LOC106425140, LOC106426279, LOC106426645, LOC106427161, LOC106427417, LOC106427431, LOC106427437, LOC106428307, LOC106429451, LOC106430026, LOC106430603, LOC106430626, LOC106431467, LOC106431491, LOC106431859, LOC106433157, LOC106433434, LOC106435626, LOC106437467, LOC106437750, LOC106438726, LOC106438911, LOC106438938, LOC106439439, LOC106439612, LOC106440756, LOC106440770, LOC106440896, LOC106441250, LOC106444124, LOC106444428, LOC106445029, LOC106448164, LOC106448665, LOC106449393, LOC106450734, LOC106450816, LOC106451148, LOC106451191, LOC106452119, LOC106452562, LOC106453223, LOC106453250, LOC106454738, LOC111197726, LOC111198719, LOC111199287, LOC111200408, LOC111200796, LOC111200864, LOC111202200, LOC111205541, LOC111208610, LOC111209353, LOC111211001, LOC111211540, LOC111212138, LOC111212846, LOC111213739, LOC111215671, LOC125577143, LOC125578564, LOC125578650, LOC125580633, LOC125581868, LOC125582979, LOC125589093, LOC125600802, LOC125606859, LOC125608819, LOC125609154, SHP1b, SHP2, cop1